Pyrimidine synthesis in Flavobacterium sp. S1
Subsystem of Flavobacterium_sp_S1_bc01_testmultiplegenomes (TheMEMOLab/SalmonMicrobialGenomeAtlas_SMGA), a genome-scale metabolic model of Flavobacterium sp. S1. It holds 22 reactions and 10 genes.

- 2 ATP + L-glutamine + H2O + Bicarbonate → 2 ADP + Carbamoyl phosphate + L-glutamate + 2 H+ + phosphate in the cytosol. Carbamoyl-Phosphate Synthase (Glutamine-Hydrolysing) (EC 6.3.5.5), encoded by Flavobacterium_sp._S1_bc01__testmultiplegenomes.RAST.CDS.564 and Flavobacterium_sp._S1_bc01__testmultiplegenomes.RAST.CDS.850.
- L-aspartate + Carbamoyl phosphate → N-Carbamoyl-L-aspartate + H+ + phosphate in the cytosol. aspartate carbamoyltransferase (EC 2.1.3.2), encoded by Flavobacterium_sp._S1_bc01__testmultiplegenomes.RAST.CDS.3521.
- (S)-dihydroorotate + H2O ⇌ N-Carbamoyl-L-aspartate + H+ in the cytosol. Dihydroorotase (EC 3.5.2.3), encoded by Flavobacterium_sp._S1_bc01__testmultiplegenomes.RAST.CDS.2551 or Flavobacterium_sp._S1_bc01__testmultiplegenomes.RAST.CDS.1793.
- ATP + L-glutamine + H2O + UTP → ADP + CTP + L-glutamate + 2 H+ + phosphate in the cytosol. CTP Synthase (Glutamine) (EC 6.3.4.2), encoded by Flavobacterium_sp._S1_bc01__testmultiplegenomes.RAST.CDS.413.
- (S)-dihydroorotate + Ubiquinone-8 → Orotate + Ubiquinol-8 in the cytosol. dihydoorotic acid dehydrogenase (quinone8), encoded by Flavobacterium_sp._S1_bc01__testmultiplegenomes.RAST.CDS.338.
- Orotate + 5-Phospho-alpha-D-ribose 1-diphosphate → Orotidine 5-phosphate + Diphosphate in the cytosol. Orotidine-5-phosphate pyrophosphate phosphoribosyltransferase, encoded by Flavobacterium_sp._S1_bc01__testmultiplegenomes.RAST.CDS.2667.
- H+ + Orotidine 5-phosphate → CO2 + UMP in the cytosol. Orotidine-5-Phosphate Decarboxylase (EC 4.1.1.23), encoded by Flavobacterium_sp._S1_bc01__testmultiplegenomes.RAST.CDS.455.
- (S)-dihydroorotate + Menaquinone 8 → Menaquinol 8 + Orotate in the cytosol. dihydroorotic acid (menaquinone-8), encoded by Flavobacterium_sp._S1_bc01__testmultiplegenomes.RAST.CDS.338.
- ATP + Uridine → ADP + H+ + UMP in the cytosol. Uridine Kinase (ATP:Uridine) (EC 2.7.1.213, 2.7.1.48), encoded by Flavobacterium_sp._S1_bc01__testmultiplegenomes.RAST.CDS.2280.
- Cytidine + dCTP → CMP + dCDP + H+ in the cytosol. cytidine kinase (dCTP:Cytidine), encoded by Flavobacterium_sp._S1_bc01__testmultiplegenomes.RAST.CDS.2280.
- Cytidine + dUTP → CMP + dUDP + H+ in the cytosol. cytidine kinase (dUTP:Cytidine), encoded by Flavobacterium_sp._S1_bc01__testmultiplegenomes.RAST.CDS.2280.
- Cytidine + dATP → CMP + dADP + H+ in the cytosol. cytidine kinase (dATP:Cytidine), encoded by Flavobacterium_sp._S1_bc01__testmultiplegenomes.RAST.CDS.2280.
- Cytidine + dGTP → CMP + dGDP + H+ in the cytosol. cytidine kinase (dGTP:Cytidine), encoded by Flavobacterium_sp._S1_bc01__testmultiplegenomes.RAST.CDS.2280.
- Cytidine + dTTP → CMP + dTDP + H+ in the cytosol. cytidine kinase (dTTP:Cytidine), encoded by Flavobacterium_sp._S1_bc01__testmultiplegenomes.RAST.CDS.2280.
- GTP + Uridine → GDP + H+ + UMP in the cytosol. uridine kinase (GTP:Uridine) (EC 2.7.1.48), encoded by Flavobacterium_sp._S1_bc01__testmultiplegenomes.RAST.CDS.2280.
- ITP(3-) + Uridine → H+ + IDP(3-) + UMP in the cytosol. uridine kinase (ITP:Uridine) (EC 2.7.1.48), encoded by Flavobacterium_sp._S1_bc01__testmultiplegenomes.RAST.CDS.2280.
- Uridine + UTP → H+ + UDP + UMP in the cytosol. uridine kinase (UTP:Uridine), encoded by Flavobacterium_sp._S1_bc01__testmultiplegenomes.RAST.CDS.2280.
- dCTP + Uridine → dCDP + H+ + UMP in the cytosol. uridine kinase (dCTP:Uridine), encoded by Flavobacterium_sp._S1_bc01__testmultiplegenomes.RAST.CDS.2280.
- dUTP + Uridine → dUDP + H+ + UMP in the cytosol. uridine kinase (dUTP:Uridine), encoded by Flavobacterium_sp._S1_bc01__testmultiplegenomes.RAST.CDS.2280.
- dATP + Uridine → dADP + H+ + UMP in the cytosol. uridine kinase (dATP:Uridine), encoded by Flavobacterium_sp._S1_bc01__testmultiplegenomes.RAST.CDS.2280.
- dGTP + Uridine → dGDP + H+ + UMP in the cytosol. uridine kinase (dGTP:Uridine), encoded by Flavobacterium_sp._S1_bc01__testmultiplegenomes.RAST.CDS.2280.
- dTTP + Uridine → dTDP + H+ + UMP in the cytosol. uridine kinase (dTTP:Uridine), encoded by Flavobacterium_sp._S1_bc01__testmultiplegenomes.RAST.CDS.2280.

Genes: Flavobacterium_sp._S1_bc01__testmultiplegenomes.RAST.CDS.3521, Flavobacterium_sp._S1_bc01__testmultiplegenomes.RAST.CDS.564, Flavobacterium_sp._S1_bc01__testmultiplegenomes.RAST.CDS.850, Flavobacterium_sp._S1_bc01__testmultiplegenomes.RAST.CDS.413, Flavobacterium_sp._S1_bc01__testmultiplegenomes.RAST.CDS.338, Flavobacterium_sp._S1_bc01__testmultiplegenomes.RAST.CDS.2551, Flavobacterium_sp._S1_bc01__testmultiplegenomes.RAST.CDS.1793, Flavobacterium_sp._S1_bc01__testmultiplegenomes.RAST.CDS.455, Flavobacterium_sp._S1_bc01__testmultiplegenomes.RAST.CDS.2667, Flavobacterium_sp._S1_bc01__testmultiplegenomes.RAST.CDS.2280